RNA degradation - Pediococcus damnosus
KEGG pathway pdm03018
Organism: Pediococcus damnosus (Prokaryotes > Bacteria > Bacilli > Pediococcus)
Genes are placed on KEGG's reference pathway by orthology. The organism may not use every step.
Only part of this genome's gene assignments is listed here.
Class: Genetic Information Processing > Folding, sorting and degradation

Genes
* ADU72_0181: Enolase [K01689; EC 4.2.1.11]
* ADU72_0469: ATP-dependent DNA helicase RecQ [K03654; EC 5.6.2.4]
* ADU72_2152: ATP-dependent DNA helicase RecQ [K03654; EC 5.6.2.4]
* ADU72_1490: DEAD-box ATP-dependent RNA helicase CshA [K05592; EC 5.6.2.7]
* ADU72_2107: Ribonuclease J1 (endonuclease and 5' exonuclease) [K12574; EC 3.1.-.-]
